Bathycoccus sp. RCC1105 virus BpV2

Carbohydrate-active enzymes of this genome, by CAZy family (locus or protein name [GenBank protein]).
Taxonomy ID: 880160
Lineage: Viruses; Varidnaviria; Bamfordvirae; Nucleocytoviricota; Megaviricetes; Algavirales; Phycodnaviridae; Prasinovirus; unclassified Prasinovirus; Bathycoccus sp. RCC1105 virus BpV
GlycosylTransferases (GT) in 3 proteins; Carbohydrate-Binding Modules (CBM) in 1 proteins

GT2
  BpV2_032 [ADQ91199.1]
GT4
  BpV2_196c (fragment) [ADQ91363.1]
GT32
  BpV2_031c [ADQ91198.1]
CBM92+CBM92
  BpV2_205 [ADQ91372.1]